Exchange and demand reactions in Holdemanella porci
Subsystem of 2652276.4 (emmamglass/ProbioticsAndWomensHealth), a genome-scale metabolic model of Holdemanella porci. It holds 49 reactions.

Boundary reactions, extracellular, both ways: Thiamin; L-Glutamate; L-Valine; K+; Oxaloacetate; L-Phenylalanine; Mn2+; Tetrathionate; Cytidine; Co2+; Ca2+; L-Leucine; Thyminose; L-Tyrosine; Citrulline; Phosphate; Folate; PAN; Fe2+; L-Tryptophan; L-Proline; Riboflavin; Adenosine; Citrate; Mg; L-Histidine; BIOT; Na+; Deoxycytidine; Cl-; Pyridoxol; L-Methionine; H+; H2O; methymenaquinol 7; Sulfite; L-Alanine; L-Arginine; L-Asparagine; L-Aspartate; L-Cysteine; L-Glutamine; Glycine; L-Isoleucine; L-Lysine; L-Serine; L-Threonine; D-Glucose.
Boundary reactions, cytosol, leaves the system: Biomass.